Organism: Micromonospora halophytica. Proteins placed by automatic annotation (unreviewed entries).

Sub-pathway: spermidine from putrescine
Step 1 of 1: spermidine synthase (EC 2.5.1.16). Genes: speE (GA0070560_10533, A0A1C5HLR1)
  S-adenosyl 3-(methylsulfanyl)propylamine + putrescine = S-methyl-5'-thioadenosine + spermidine + H(+) [RHEA:12721]

Pathway: spermidine biosynthesis (amine and polyamine biosynthesis) in Micromonospora halophytica.
